Path2Models BMID000000140986: Tyrosine metabolism
Organism: Caulobacter sp. (strain K31)
22 reactions and 50 genes.
The model assigns no subsystems; reactions are grouped by the KEGG pathway of their KEGG reaction, so a group may be only a fragment of its pathway. Arrows are two-way because the pipeline did not curate directions.

1. Succinate-semialdehyde:NADP+ oxidoreductase, EC 1.2.1.16, 1.2.1.79
   2 H(+) + succinate(2-) + NADPH <=> 4-oxobutanoate + H2O + NADP(+)  (intracellular)
   Genes: Caul_0580 or Caul_3778 or Caul_3954 or MetaCyc_GH0Y_582_MONOMER or MetaCyc_GH0Y_4003_MONOMER

2. Succinate-semialdehyde:NAD+ oxidoreductase, EC 1.2.1.16, 1.2.1.24
   2 H(+) + NADH(2-) + succinate(2-) <=> 4-oxobutanoate + H2O + NAD(+)  (intracellular)
   Genes: Caul_0580 or Caul_3778 or Caul_3954

3. 3,4-dihydroxyphenylethyleneglycol:NAD+ oxidoreductase, EC 1.1.1.1
   3,4-dihydroxyphenylethyleneglycol + NAD(+) <=> H(+) + NADH(2-) + 3,4-dihydroxymandelaldehyde  (intracellular)
   Genes: Caul_0743 or Caul_2341 or Caul_2449 or Caul_2461 or Caul_3517 or MetaCyc_GH0Y_5357_MONOMER or MetaCyc_GH0Y_5167_MONOMER or MetaCyc_GH0Y_5169_MONOMER or MetaCyc_GH0Y_432_MONOMER or MetaCyc_GH0Y_438_MONOMER or MetaCyc_GH0Y_502_MONOMER or MetaCyc_GH0Y_646_MONOMER or MetaCyc_GH0Y_744_MONOMER or MetaCyc_GH0Y_1550_MONOMER or MetaCyc_GH0Y_1919_MONOMER or MetaCyc_GH0Y_1928_MONOMER or MetaCyc_GH0Y_2357_MONOMER or MetaCyc_GH0Y_2402_MONOMER or MetaCyc_GH0Y_2477_MONOMER or MetaCyc_GH0Y_3092_MONOMER or MetaCyc_GH0Y_3162_MONOMER or MetaCyc_GH0Y_4883_MONOMER or MetaCyc_GH0Y_5074_MONOMER

4. 4-[(1R)-2-Amino-1-hydroxyethyl]-1,2-benzenediol:oxygen oxidoreductase(deaminating)(flavin-containing), EC 1.4.3.4
   H(+) + H2O + dioxygen + noradrenaline <=> H(+) + NH4(+) + 3,4-dihydroxymandelaldehyde + hydrogen peroxide  (intracellular)
   Genes: Caul_0148 or Caul_1379

5. 4-[(1R)-1-Hydroxy-2-(methylamino)ethyl]-1,2-benzenediol:oxygen oxidoreductase(deaminating)(flavin-containing), EC 1.4.3.4
   H2O + R-adrenaline + dioxygen <=> 3,4-dihydroxymandelaldehyde + hydrogen peroxide + methylammonium  (intracellular)
   Genes: Caul_0148 or Caul_1379

6. L-Metanephrine:oxygen oxidoreductase (deaminating) (flavin-containing), EC 1.4.3.4
   H(+) + H2O + dioxygen + Metanephrine <=> H(+) + 3-methoxy-4-hydroxyphenylglycolaldehyde + hydrogen peroxide + methylammonium  (intracellular)
   Genes: Caul_0148 or Caul_1379

7. L-Normetanephrine:oxygen oxidoreductase (deaminating) (copper-containing), EC 1.4.3.4
   H2O + dioxygen + L-Normetanephrine <=> NH4(+) + 3-methoxy-4-hydroxyphenylglycolaldehyde + hydrogen peroxide  (intracellular)
   Genes: Caul_0148 or Caul_1379

8. 4-(2-Aminoethyl)-1,2-benzenediol:oxygen oxidoreductase(deaminating)(flavin-containing), EC 1.4.3.21, 1.4.3.4, 1.4.3.6, 1.4.9.2
   H2O + dopamine + dioxygen <=> 3,4-dihydroxyphenylacetaldehyde + NH4(+) + hydrogen peroxide  (intracellular)
   Genes: Caul_0148 or Caul_1379

9. 3-Methoxytyramine:oxygen oxidoreductase (deaminating) (copper-containing), EC 1.4.3.4
   H2O + 3-methoxytyramine + dioxygen <=> NH4(+) + hydrogen peroxide + (4-hydroxy-3-methoxyphenyl)acetaldehyde  (intracellular)
   Genes: Caul_0148 or Caul_1379

10. Tyramine:oxygen oxidoreductase(deaminating)(flavin-containing), EC 1.4.3.21, 1.4.3.22, 1.4.3.4, 1.4.3.6, 1.4.9.2
   H2O + dioxygen + tyramine <=> NH4(+) + hydrogen peroxide + (4-hydroxyphenyl)acetaldehyde  (intracellular)
   Genes: Caul_0148 or Caul_1379

11. 4-Hydroxyphenylethanol:NAD+ oxidoreductase, EC 1.1.1.1, 1.1.1.90
   H(+) + NADH(2-) + (4-hydroxyphenyl)acetaldehyde <=> 2-(4-hydroxyphenyl)ethanol + NAD(+)  (intracellular)
   Genes: MetaCyc_GH0Y_5357_MONOMER or MetaCyc_GH0Y_5167_MONOMER or MetaCyc_GH0Y_5169_MONOMER or MetaCyc_GH0Y_432_MONOMER or MetaCyc_GH0Y_438_MONOMER or MetaCyc_GH0Y_502_MONOMER or MetaCyc_GH0Y_646_MONOMER or MetaCyc_GH0Y_744_MONOMER or MetaCyc_GH0Y_1550_MONOMER or MetaCyc_GH0Y_1919_MONOMER or MetaCyc_GH0Y_1928_MONOMER or MetaCyc_GH0Y_2357_MONOMER or MetaCyc_GH0Y_2402_MONOMER or MetaCyc_GH0Y_2477_MONOMER or MetaCyc_GH0Y_3092_MONOMER or MetaCyc_GH0Y_3162_MONOMER or MetaCyc_GH0Y_4883_MONOMER or MetaCyc_GH0Y_5074_MONOMER

12. L-Tyrosine:oxygen oxidoreductase (deaminating), EC 1.4.3.2
   H(+) + H2O + dioxygen + L-tyrosine zwitterion <=> H(+) + NH4(+) + 3-(4-hydroxyphenyl)pyruvate + hydrogen peroxide  (intracellular)
   Genes: Caul_1479 or Caul_3228 or Caul_3654

13. 4-Hydroxyphenylpyruvate:oxygen oxidoreductase (hydroxylating,decarboxylating), EC 1.13.11.27
   CO(2) + homogentisate <=> 3-(4-hydroxyphenyl)pyruvate + dioxygen  (intracellular)
   Genes: Caul_3653 or MetaCyc_GH0Y_3689_MONOMER

14. L-tyrosine:2-oxoglutarate aminotransferase, EC 2.6.1.1, 2.6.1.5, 2.6.1.57, 2.6.1.9
   2-oxoglutarate + L-tyrosine zwitterion <=> 3-(4-hydroxyphenyl)pyruvate + L-glutamate  (intracellular)
   Genes: Caul_1479 or Caul_3228 or Caul_3654

15. L-tyrosine:pyruvate aminotransferase, EC 2.6.1.58
   pyruvate + L-tyrosine zwitterion <=> 3-(4-hydroxyphenyl)pyruvate + L-alanine zwitterion  (intracellular)
   Genes: Caul_1479 or Caul_3228 or Caul_3654

16. Gentisate:oxygen 1,2-oxidoreductase (decyclizing), EC 1.13.11.4
   H(+) + 3-maleylpyruvate <=> dioxygen + 2,5-dihydroxybenzoate  (intracellular)
   Genes: Caul_5250

17. Homogentisate:oxygen 1,2-oxidoreductase (decyclizing), EC 1.13.11.5
   H(+) + 4-maleylacetoacetate <=> homogentisate + dioxygen  (intracellular)
   Genes: Caul_3652 or MetaCyc_GH0Y_3688_MONOMER

18. 3-Maleylpyruvate cis-trans-isomerase, EC 5.2.1.2, 5.2.1.4
   3-maleylpyruvate <=> 3-fumarylpyruvate  (intracellular)
   Genes: Caul_0071

19. 3-fumarylpyruvate fumarylhydrolase, EC 3.7.1.-, 3.7.1.20, 3.7.1.5
   H2O + 3-fumarylpyruvate <=> H(+) + pyruvate + fumarate(2-)  (intracellular)
   Genes: Caul_0072

20. 4-fumarylacetoacetate fumarylhydrolase, EC 3.7.1.2
   H2O + 4-fumarylacetoacetate(2-) <=> H(+) + acetoacetate + fumarate(2-)  (intracellular)
   Genes: Caul_0412 or Caul_3651 or MetaCyc_GH0Y_72_MONOMER or MetaCyc_GH0Y_422_MONOMER or MetaCyc_GH0Y_1903_MONOMER or MetaCyc_GH0Y_1940_MONOMER or MetaCyc_GH0Y_3687_MONOMER or MetaCyc_GH0Y_416_MONOMER

21. R03943, EC 2.1.1.-
   H(+) + S-adenosyl-L-homocysteine + Hordenine <=> S-adenosyl-L-methionine + N-methyltyraminium  (intracellular)
   Genes: Caul_3553

22. 4-Maleylacetoacetate cis-trans-isomerase, EC 5.2.1.2
   4-maleylacetoacetate <=> 4-fumarylacetoacetate(2-)  (intracellular)
   Genes: MetaCyc_GH0Y_71_MONOMER